# Cell cycle organisation > DNA replication > elongation > DNA polymerase alpha complex > primase component POLA3

Organism: Daucus carota
Source: MapMan bin assignment (PLAZA 5.0)

Genes assigned to this bin (1):
- DCAR_024669

Identifier: 13.2.3.1.3
Parent bin: Cell cycle organisation > DNA replication > elongation > DNA polymerase alpha complex
